Organism: Prodigiosinella confusarubida. Proteins placed by automatic annotation (unreviewed entries).

Other members. Genes: Ser39006_005025 (A0A2I5T3T7)

Pathway: sucrose metabolism (glycan biosynthesis) in Prodigiosinella confusarubida.
